Pathway: Lysosome - Anguilla rostrata (American eel)
KEGG pathway arot04142
Organism: Anguilla rostrata (American eel) (Eukaryotes > Animals > Fishes > other Teleostei)
The steps and any description are KEGG's general ones. This genome's genes are matched to them by orthology.
Class: Cellular Processes > Transport and catabolism

Lysosomes are membrane-delimited organelles in animal cells serving as the cell's main digestive compartment to which all sorts of macromolecules are delivered for degradation. They contain more than 40 hydrolases in an acidic environment (pH of about 5). After synthesis in the ER, lysosomal enzymes are decorated with mannose-6-phosphate residues, which are recognized by mannose-6-phosphate receptors in the trans-Golgi network. They are packaged into clathrin-coated vesicles and are transported to late endosomes. Substances for digestion are acquired by the lysosomes via a series of processes including endocytosis, phagocytosis, and autophagy.

## Genes
pikfyve (135251967): 1-phosphatidylinositol-3-phosphate 5-kinase [K00921; EC 2.7.1.150]
nagpa (135261590): N-acetylglucosamine-1-phosphodiester alpha-N-acetylglucosaminidase [K01125; EC 3.1.4.45]
galns (135255728): N-acetylgalactosamine-6-sulfatase [K01132; EC 3.1.6.4]
135245590: arylsulfatase A [K01134; EC 3.1.6.8]
arsa (135258836): arylsulfatase A [K01134; EC 3.1.6.8]
arsb (135239249): arylsulfatase B [K01135; EC 3.1.6.12]
ids (135251692): iduronate 2-sulfatase [K01136; EC 3.1.6.13]
135240851: deoxyribonuclease II [K01158; EC 3.1.22.1]
135249083: deoxyribonuclease II [K01158; EC 3.1.22.1]
dnase2b (135253749): deoxyribonuclease II [K01158; EC 3.1.22.1]
dnase2 (135263188): deoxyribonuclease II [K01158; EC 3.1.22.1]
neu1 (135260425): sialidase-1 [K01186; EC 3.2.1.18]
gla (135251665): alpha-galactosidase [K01189; EC 3.2.1.22]
manba (135254778): beta-mannosidase [K01192; EC 3.2.1.25]
gusb (135263820): beta-glucuronidase [K01195; EC 3.2.1.31]
hyal2a (135234064): hyaluronoglucosaminidase [K01197; EC 3.2.1.35]
hyal1 (135234071): hyaluronoglucosaminidase [K01197; EC 3.2.1.35]
hyal3 (135234080): hyaluronoglucosaminidase [K01197; EC 3.2.1.35]
si:dkey-72l14.3 (135234149): hyaluronoglucosaminidase [K01197; EC 3.2.1.35]
hyal2b (135238209): hyaluronoglucosaminidase [K01197; EC 3.2.1.35]
hyal6 (135258991): hyaluronoglucosaminidase [K01197; EC 3.2.1.35]
spam1 (135258992): hyaluronoglucosaminidase [K01197; EC 3.2.1.35]
hyal4 (135258993): hyaluronoglucosaminidase [K01197; EC 3.2.1.35]
135258994: hyaluronoglucosaminidase [K01197; EC 3.2.1.35]
135258995: hyaluronoglucosaminidase [K01197; EC 3.2.1.35]
gba1 (135233137): glucosylceramidase [K01201; EC 3.2.1.45]
135256995: galactosylceramidase [K01202; EC 3.2.1.46]
naglu (135247759): alpha-N-acetylglucosaminidase [K01205; EC 3.2.1.50]
fuca2 (135254522): plasma alpha-L-fucosidase [K01206; EC 3.2.1.51]
135261378: tissue alpha-L-fucosidase-like [K01206; EC 3.2.1.51]
idua (135233623): L-iduronidase [K01217; EC 3.2.1.76]
ctsc (135235700): cathepsin C [K01275; EC 3.4.14.1]
tpp1 (135252064): tripeptidyl-peptidase I [K01279; EC 3.4.14.9]
135256960: cathepsin B [K01363; EC 3.4.22.1]
ctsla (135233254): cathepsin L [K01365; EC 3.4.22.15]
ctsl.1 (135235768): cathepsin L [K01365; EC 3.4.22.15]
135240119: cathepsin L [K01365; EC 3.4.22.15]
135252847: cathepsin L [K01365; EC 3.4.22.15]
cts12 (135253366): cathepsin L [K01365; EC 3.4.22.15]
ctsh (135241603): cathepsin H [K01366; EC 3.4.22.16]
lgmn (135245830): legumain [K01369; EC 3.4.22.34]
ctsf (135251577): cathepsin F [K01373; EC 3.4.22.41]
nots (135245466): cathepsin E [K01382; EC 3.4.23.34]
aga (135260043): N4-(beta-N-acetylglucosaminyl)-L-asparaginase [K01444; EC 3.5.1.26]
sgsh (135249079): N-sulfoglucosamine sulfohydrolase [K01565; EC 3.10.1.1]
135260285: V-type proton ATPase subunit H-like [K02144]
135263093: V-type H+-transporting ATPase subunit A [K02145; EC 7.1.2.2]
atp6v1b2b (135240095): V-type H+-transporting ATPase subunit B [K02147]
atp6v1b2a (135244994): V-type H+-transporting ATPase subunit B [K02147]
135261281: V-type H+-transporting ATPase subunit B [K02147]
135236575: V-type H+-transporting ATPase subunit C [K02148]
atp6v1c1b (135261639): V-type H+-transporting ATPase subunit C [K02148]
atp6v1d (135253321): V-type H+-transporting ATPase subunit D [K02149]
135245891: V-type proton ATPase subunit E 1-like [K02150]
atp6v1f (135259122): V-type H+-transporting ATPase subunit F [K02151]
135233117: V-type H+-transporting ATPase subunit G [K02152]
atp6v1g1 (135239168): V-type H+-transporting ATPase subunit G [K02152]
135262106: V-type H+-transporting ATPase subunit G [K02152]
atp6v0e2 (135247441): V-type H+-transporting ATPase subunit e [K02153]
135249779: V-type H+-transporting ATPase subunit e [K02153]
135263689: V-type H+-transporting ATPase subunit e [K02153]
135239049: V-type H+-transporting ATPase subunit a [K02154]
135244225: V-type H+-transporting ATPase subunit a [K02154]
atp6v0a1a (135247869): V-type H+-transporting ATPase subunit a [K02154]
si:ch73-173p19.2 (135252423): V-type H+-transporting ATPase subunit a [K02154]
135259543: V-type H+-transporting ATPase subunit a [K02154]
atp6v0a2b (135264712): V-type H+-transporting ATPase subunit a [K02154]
135243211: V-type H+-transporting ATPase 16kDa proteolipid subunit [K02155]
atp6v0cb (135248071): V-type H+-transporting ATPase 16kDa proteolipid subunit [K02155]
atp6v0b (135258322): V-type H+-transporting ATPase 21kDa proteolipid subunit [K03661]
135234781: V-type H+-transporting ATPase S1 subunit [K03662]
atp6ap1a (135238499): V-type H+-transporting ATPase S1 subunit [K03662]
lamtor3 (135254546): ragulator complex protein LAMTOR3 [K04370]
clta (135255848): clathrin light chain A [K04644]
135259491: clathrin light chain A [K04644]
cltb (135250294): clathrin light chain B [K04645]
135235526: clathrin heavy chain [K04646]
cltca (135263857): clathrin heavy chain [K04646]
cltcl1 (135264571): clathrin heavy chain [K04646]
mcoln1b (135243018): mucolipin 1 [K04992]
mcoln1a (135248963): mucolipin 1 [K04992]
mcoln2 (135253756): mucolipin 2 [K04993]
clcn7 (135243144): chloride channel 7 [K05016]
135248266: chloride channel 7 [K05016]
tlr3 (135254655): toll-like receptor 3 [K05401]
tlr9 (135234091): toll-like receptor 7 [K05404]
tlr7 (135241364): toll-like receptor 7 [K05404]
abca2 (135265131): ATP-binding cassette, subfamily A (ABC1), member 2 [K05642]
abca5 (135249120): ATP-binding cassette, subfamily A (ABC1), member 5 [K05648]
pla2g15 (135242538): lysophospholipase III [K06129; EC 3.1.1.5]
cd63 (135234482): CD63 antigen [K06497]
135237317: CD63 antigen [K06497]
cd68 (135251457): CD68 antigen [K06501]
lamp1a (135241189): lysosomal-associated membrane protein 1/2 [K06528]
lamp2 (135251625): lysosomal-associated membrane protein 1/2 [K06528]
135254681: CD164 antigen [K06546]
cd164 (135257588): CD164 antigen [K06546]
lamp3 (135252186): lysosomal-associated membrane protein 3 [K06562]
igf2r (135257536): insulin-like growth factor 2 receptor [K06564]
mtor (135235053): serine/threonine-protein kinase mTOR [K07203; EC 2.7.11.1]
rptor (135249069): regulatory associated protein of mTOR [K07204]
135234253: Ras-related protein Rab-7A [K07897; EC 3.6.5.2]
135237167: Ras-related protein Rab-7A [K07897; EC 3.6.5.2]
zgc:100918 (135239694): Ras-related protein Rab-7A [K07897; EC 3.6.5.2]
rab7b (135261249): Ras-related protein Rab-7A [K07897; EC 3.6.5.2]
arl8ba (135234307): ADP-ribosylation factor-like protein 8 [K07955]
135234850: ADP-ribosylation factor-like protein 8 [K07955]
arl8a (135237616): ADP-ribosylation factor-like protein 8 [K07955]
arl8bb (135238429): ADP-ribosylation factor-like protein 8 [K07955]
slc2a6 (135233749): MFS transporter, SP family, solute carrier family 2 (facilitated glucose transporter), member 6 [K08144]
gnptab (135245510): UDP-N-acetylglucosamine-lysosomal-enzyme [K08239; EC 2.7.8.17]
mlst8 (135248340): target of rapamycin complex subunit LST8 [K08266]
bloc1s4 (135261679): biogenesis of lysosome-related organelles complex 1 subunit 4 [K08366]
stx17 (135257229): syntaxin 17 [K08491]
snap29 (135264568): synaptosomal-associated protein 29 [K08509]
si:ch73-234b20.5 (135239143): vesicle-associated membrane protein 8 [K08512]
vamp8 (135264681): vesicle-associated membrane protein 8 [K08512]
ctsz (135237706): cathepsin X [K08568; EC 3.4.18.1]
135260983: cathepsin X [K08568; EC 3.4.18.1]
tfe3a (135235249): transcription factor E3 [K09105]
mitfa (135238185): microphthalmia-associated transcription factor [K09455]
gnptg (135248121): N-acetylglucosamine-1-phosphate transferase, gamma subunit [K10087]
m6pr (135240667): cation-dependent mannose-6-phosphate receptor [K10089]
135241365: toll-like receptor 8 [K10170]
si:dkey-192p21.6 (135245255): heparan-alpha-glucosaminide N-acetyltransferase [K10532; EC 2.3.1.78]
hgsnat (135254438): heparan-alpha-glucosaminide N-acetyltransferase [K10532; EC 2.3.1.78]
telo2 (135248092): telomere length regulation protein [K11137]
ap2a1 (135243655): AP-2 complex subunit alpha [K11824]
135247994: AP-2 complex subunit alpha [K11824]
ap2b1 (135263878): AP-2 complex subunit beta-1 [K11825]
ap2m1b (135236150): AP-2 complex subunit mu-1 [K11826]
135258218: AP-2 complex subunit mu-1 [K11826]
ap2s1 (135235622): AP-2 complex subunit sigma-1 [K11827]
135243865: MFS transporter, ACS family, solute carrier family 17 (sodium-dependent inorganic phosphate cotransporter), member 5 [K12301]
slc17a5 (135244612): MFS transporter, ACS family, solute carrier family 17 (sodium-dependent inorganic phosphate cotransporter), member 5 [K12301]
si:ch1073-513e17.1 (135261201): MFS transporter, ACS family, solute carrier family 17 (sodium-dependent inorganic phosphate cotransporter), member 5 [K12301]
entpd4 (135261259): ectonucleoside triphosphate diphosphohydrolase 4 [K12305; EC 3.6.1.6]
135254067: MFS transporter, DHA1 family, ceroid-lipofuscinosis neuronal protein 7 [K12307]
mfsd8l1 (135256815): MFS transporter, DHA1 family, ceroid-lipofuscinosis neuronal protein 7 [K12307]
mfsd8 (135259607): MFS transporter, DHA1 family, ceroid-lipofuscinosis neuronal protein 7 [K12307]
glb1 (135259985): beta-galactosidase [K12309; EC 3.2.1.23]
ctbs (135253747): di-N-acetylchitobiase [K12310; EC 3.2.1.-]
man2b1 (135248767): lysosomal alpha-mannosidase [K12311; EC 3.2.1.24]
gaa (135244168): lysosomal alpha-glucosidase [K12316; EC 3.2.1.20]
gaa2 (135248172): lysosomal alpha-glucosidase [K12316; EC 3.2.1.20]
asah1b (135254647): acid ceramidase [K12348; EC 3.5.1.23]
smpd1 (135264133): sphingomyelin phosphodiesterase [K12350; EC 3.1.4.12]
cln6b (135241723): ceroid-lipofuscinosis neuronal protein 6 [K12359]
cln8 (135253666): ceroid-lipofuscinosis neuronal protein 8 [K12360]
135239153: prosaposin-like isoform X1 [K12382]
135246863: prosaposin-like [K12382]
gm2a (135251064): ganglioside GM2 activator [K12383]
scarb2a (135233669): lysosome membrane protein 2 [K12384]
135240132: lysosome membrane protein 2 [K12384]
scarb2c (135240134): lysosome membrane protein 2 [K12384]
ctns (135252930): cystinosin [K12386]
laptm4a (135236794): lysosomal-associated transmembrane protein [K12387]
135257631: lysosomal-associated transmembrane protein [K12387]
laptm4b (135261636): lysosomal-associated transmembrane protein [K12387]
135234898: sortilin [K12388]
sort1a (135237558): sortilin [K12388]
si:dkey-159a18.1 (135258948): sortilin [K12388]
cln3 (135243999): battenin [K12389]
cln5 (135241410): ceroid-lipofuscinosis neuronal protein 5 [K12390]
ap1g1 (135241827): AP-1 complex subunit gamma-1 [K12391]
135255745: AP-1 complex subunit gamma-1 [K12391]
ap1g2 (135260538): AP-1 complex subunit gamma-1 [K12391]
ap1b1 (135264699): AP-1 complex subunit beta-1 [K12392]
ap1m2 (135248913): AP-1 complex subunit mu [K12393]
135252954: AP-1 complex subunit mu [K12393]
ap1m3 (135253062): AP-1 complex subunit mu [K12393]
135258100: AP-1 complex subunit mu [K12393]
135241450: AP-1 complex subunit sigma 1/2 [K12394]
ap1s2 (135250594): AP-1 complex subunit sigma 1/2 [K12394]
ap1s1 (135251249): AP-1 complex subunit sigma 1/2 [K12394]
135264239: AP-1 complex subunit sigma 1/2 [K12394]
ap1s3a (135236817): AP-1 complex subunit sigma-3 [K12395]
135251379: AP-1 complex subunit sigma-3 [K12395]
ap3d1 (135251952): AP-3 complex subunit delta [K12396]
135252381: AP-3 complex subunit delta [K12396]
ap3b1a (135240083): AP-3 complex subunit beta [K12397]
135241691: AP-3 complex subunit beta [K12397]
ap4e1 (135241960): AP-4 complex subunit epsilon-1 [K12400]
ap4b1 (135234977): AP-4 complex subunit beta-1 [K12401]
ap4m1 (135264254): AP-4 complex subunit mu-1 [K12402]
ap4s1 (135255287): AP-4 complex subunit sigma-1 [K12403]
ctsa (135238051): cathepsin A (carboxypeptidase C) [K13289; EC 3.4.16.5]
si:ch211-122f10.4 (135255779): cathepsin A (carboxypeptidase C) [K13289; EC 3.4.16.5]
135251254: Niemann-Pick C2 protein [K13443]
slc36a4 (135235773): solute carrier family 36 (proton-coupled amino acid transporter) [K14209]
slc36a1 (135251067): solute carrier family 36 (proton-coupled amino acid transporter) [K14209]
135263533: solute carrier family 36 (proton-coupled amino acid transporter) [K14209]
acp5a (135248613): tartrate-resistant acid phosphatase type 5 [K14379; EC 3.1.3.2]
acp5b (135253214): tartrate-resistant acid phosphatase type 5 [K14379; EC 3.1.3.2]
acp2 (135255305): lysosomal acid phosphatase [K14410; EC 3.1.3.2]
slc15a4 (135264935): solute carrier family 15 (peptide/histidine transporter), member 3/4 [K14638]
slc38a9 (135239683): solute carrier family 38 (sodium-coupled neutral amino acid transporter), member 9 [K14995]
135242876: solute carrier family 29 (equilibrative nucleoside transporter), member 1/2/3 [K15014]
slc29a3 (135244496): solute carrier family 29 (equilibrative nucleoside transporter), member 1/2/3 [K15014]
slc29a1a (135245170): solute carrier family 29 (equilibrative nucleoside transporter), member 1/2/3 [K15014]
135250003: solute carrier family 29 (equilibrative nucleoside transporter), member 1/2/3 [K15014]
135263557: solute carrier family 29 (equilibrative nucleoside transporter), member 1/2/3 [K15014]
akt1s1 (135243074): proline-rich AKT1 substrate 1 [K16184]
135262036: Ras-related GTP-binding protein C/D [K16186]
rragca (135263892): Ras-related GTP-binding protein C/D [K16186]
bloc1s2 (135253775): biogenesis of lysosome-related organelles complex 1 subunit 2 [K16750]
vps26b (135235635): vacuolar protein sorting-associated protein 26A/B [K18466]
vps26a (135244468): vacuolar protein sorting-associated protein 26A/B [K18466]
135247716: vacuolar protein sorting-associated protein 26A/B [K18466]
vps26bl (135263272): vacuolar protein sorting-associated protein 26A/B [K18466]
vps29 (135238879): vacuolar protein sorting-associated protein 29 [K18467]
135241551: vacuolar protein sorting-associated protein 35 [K18468]
vps35 (135255681): vacuolar protein sorting-associated protein 35 [K18468]
ap5b1 (135237147): AP-5 complex subunit beta-1 [K19022]
ap5z1 (135243550): AP-5 complex subunit zeta-1 [K19025]
spg11 (135242708): spatacsin [K19026]
zfyve26 (135244482): zinc finger FYVE domain-containing protein 26 [K19027]
135243230: lipopolysaccharide-induced tumor necrosis factor-alpha factor homolog isoform X1 [K19363]
litaf (135244256): lipopolysaccharide-induced tumor necrosis factor-alpha factor [K19363]
135248704: lipopolysaccharide-induced tumor necrosis factor-alpha factor homolog isoform X1 [K19363]
vps13c (135255513): vacuolar protein sorting-associated protein 13A/C [K19525]
vps13a (135264507): vacuolar protein sorting-associated protein 13A/C [K19525]
snapin (135261866): SNARE-associated protein Snapin [K20002]
osbpl2b (135233993): oxysterol-binding protein-related protein 1/2 [K20174]
135238648: oxysterol-binding protein-related protein 1/2 [K20174]
osbpl1a (135253304): oxysterol-binding protein-related protein 1/2 [K20174]
135260871: oxysterol-binding protein-related protein 1/2 [K20174]
vps11 (135262557): vacuolar protein sorting-associated protein 11 [K20179]
vps16 (135240602): vacuolar protein sorting-associated protein 16 [K20180]
vps33a (135264600): vacuolar protein sorting-associated protein 33A [K20182]
vps39 (135242125): Vam6/Vps39-like protein vacuolar protein sorting-associated protein 39 [K20183]
vps41 (135252570): vacuolar protein sorting-associated protein 41 [K20184]
bloc1s1 (135237640): biogenesis of lysosome-related organelles complex 1 subunit 1 [K20185]
bloc1s3 (135235516): biogenesis of lysosome-related organelles complex 1 subunit 3 [K20186]
bloc1s6 (135255399): biogenesis of lysosome-related organelles complex 1 subunit 6 [K20188]
dtnbp1a (135260954): dysbindin [K20189]
135261677: dysbindin [K20189]
lamtor1 (135235816): ragulator complex protein LAMTOR1 [K20397]
135263141: ragulator complex protein LAMTOR1 [K20397]
lamtor2 (135263429): ragulator complex protein LAMTOR2 [K20398]
lamtor4 (135245925): ragulator complex protein LAMTOR4 [K20399]
si:dkeyp-97e7.9 (135237951): DEP domain-containing mTOR-interacting protein [K20402]
deptor (135256507): DEP domain-containing mTOR-interacting protein [K20402]
135261499: DEP domain-containing mTOR-interacting protein [K20402]
tti1 (135234631): TELO2-interacting protein 1 [K20403]
osbp (135254632): oxysterol-binding protein 1 [K20456]
135259978: oxysterol-binding protein 1 [K20456]
135241338: oxysterol-binding protein-related protein 3/6/7 [K20463]
135243413: oxysterol-binding protein-related protein 3/6/7 [K20463]
osbpl7 (135247660): oxysterol-binding protein-related protein 3/6/7 [K20463]
osbpl6 (135251927): oxysterol-binding protein-related protein 3/6/7 [K20463]
osbpl3b (135262025): oxysterol-binding protein-related protein 3/6/7 [K20463]
135242646: oxysterol-binding protein-related protein 5 [K20464]
osbpl5 (135255618): oxysterol-binding protein-related protein 5 [K20464]
135259780: kxDL motif-containing protein 1-like [K20818]
borcs5 (135246140): BLOC-1 related complex subunit 5 [K20819]
borcs6 (135234150): BLOC-1 related complex subunit 6 [K20820]
135243711: BLOC-1 related complex subunit 7 [K20821]
borcs7 (135245090): BLOC-1 related complex subunit 7 [K20821]
borcs8 (135253016): BLOC-1 related complex subunit 8 [K20822]
135234676: natural resistance-associated macrophage protein 2 [K21398]
slc11a2 (135237095): natural resistance-associated macrophage protein 2 [K21398]
fig4a (135257586): phosphatidylinositol 3,5-bisphosphate 5-phosphatase [K22913; EC 3.1.3.-]
plekhm1 (135247843): pleckstrin homology domain-containing family M member 1 [K23282]
ostm1 (135257573): osteopetrosis-associated transmembrane protein 1 (chloride channel 7 beta subunit) [K23863]
135242328: dmX-like protein 2 [K24155]
rogdi (135248164): protein rogdi [K24628]
135240171: rabconnectin-3b [K24738]
tmem175 (135233286): TMEM175 potassium channel family protein [K24915]
135239315: TMEM175 potassium channel family protein [K24915]
si:ch211-15d5.11 (135247330): nuclear receptor coactivator 7 [K25442]
ncoa7b (135256878): nuclear receptor coactivator 7 [K25442]
gpr155a (135250673): lysosomal cholesterol signaling protein [K28455]
